Pathway: Selenocompound metabolism - Pluralibacter gergoviae
KEGG pathway pge00450
Organism: Pluralibacter gergoviae (Prokaryotes > Bacteria > Enterobacteria > Pluralibacter)
Genes are placed on KEGG's reference pathway by orthology. The organism may not use every step.
Class: Metabolism > Metabolism of other amino acids

Reactions
L-Selenocysteine => L-Alanine + Hydrogen selenide. L-Selenocysteine + Reduced acceptor <=> Hydrogen selenide + L-Alanine + Acceptor (R03599, EC 4.4.1.16). Catalysed by cysteine desulfurase / selenocysteine lyase: LG71_15400, LG71_15565.
Hydrogen selenide => Selenophosphoric acid. ATP + Hydrogen selenide + H2O <=> AMP + Selenophosphoric acid + Orthophosphate (R03595, EC 2.7.9.3). Catalysed by selenide, water dikinase: LG71_18520.
L-Seryl-tRNA(Sec) + Selenophosphoric acid => L-Selenocysteinyl-tRNA(Sec). L-Seryl-tRNA(Sec) + Selenophosphoric acid <=> L-Selenocysteinyl-tRNA(Sec) + Orthophosphate (R08219, EC 2.9.1.1). Catalysed by L-seryl-tRNA(Ser) seleniumtransferase: LG71_00180, LG71_02180.
Selenate => Adenylyl selenate. ATP + Selenate <=> Diphosphate + Adenylyl selenate (R04929, EC 2.7.7.4). Catalysed by sulfate adenylyltransferase subunit 1: cysN (LG71_09490); sulfate adenylyltransferase subunit 2: LG71_09485.
L-Selenocysteine => L-Selenocystathionine. O-Phosphorylhomoserine + L-Selenocysteine <=> L-Selenocystathionine + Orthophosphate (R04944, EC 2.5.1.48). Catalysed by cystathionine gamma-synthase: LG71_04695.
L-Selenocystathionine => Selenohomocysteine. L-Selenocystathionine + H2O <=> Selenohomocysteine + Ammonia + Pyruvate (R04941, EC 4.4.1.13). Catalysed by cysteine-S-conjugate beta-lyase: LG71_07700; cysteine-S-conjugate beta-lyase: LG71_15785.
Selenohomocysteine => L-Selenomethionine. Selenohomocysteine + 5-Methyltetrahydropteroyltri-L-glutamate <=> L-Selenomethionine + Tetrahydropteroyltri-L-glutamate (R09365, EC 2.1.1.13, 2.1.1.14). Catalysed by 5-methyltetrahydrofolate--homocysteine methyltransferase: metH (LG71_05325); 5-methyltetrahydropteroyltriglutamate--homocysteine methyltransferase: LG71_05110, LG71_14400.
L-Selenomethionine => Selenomethionyl-tRNA(Met). ATP + L-Selenomethionine + tRNA(Met) <=> AMP + Diphosphate + Selenomethionyl-tRNA(Met) (R04773, EC 6.1.1.10). Catalysed by methionyl-tRNA synthetase: metG (LG71_12670).
L-Selenocysteine => L-Selenocystathionine. O-Succinyl-L-homoserine + L-Selenocysteine <=> L-Selenocystathionine + Succinate (R04946, EC 2.5.1.48). Catalysed by cystathionine gamma-synthase: LG71_04695.
Selenate => Selenite. Selenite + H2O + Ferricytochrome c <=> Selenate + Ferrocytochrome c (R07229, EC 1.97.1.9). Catalysed by Tat-targeted selenate reductase subunit YnfE: LG71_16420; putative selenate reductase: LG71_13830.
Selenite => Hydrogen selenide. Hydrogen selenide + 3 NADP+ + 3 H2O <=> Selenite + 3 NADPH + 5 H+ (R03596, EC 1.8.1.9). Catalysed by thioredoxin reductase (NADPH): LG71_20100.
Methylselenic acid => Methaneselenol. 2 NADPH + 2 H+ + Methylselenic acid <=> 2 NADP+ + 2 H2O + Methaneselenol (R09372, EC 1.8.1.9). Catalysed by thioredoxin reductase (NADPH): LG71_20100.
